Arginine biosynthesis - Leptospira tipperaryensis
KEGG pathway laj00220
Organism: Leptospira tipperaryensis (Prokaryotes > Bacteria > Spirochaetota > Leptospira)
The steps and any description are KEGG's general ones. This genome's genes are matched to them by orthology.
Class: Metabolism > Amino acid metabolism

Ornithine biosynthesis, glutamate => ornithine (module M00028, complete in this genome)
1) L-Glutamate => N-Acetyl-L-glutamate. Acetyl-CoA + L-Glutamate <=> CoA + N-Acetyl-L-glutamate (R00259, EC 2.3.1.1). Catalysed by amino-acid N-acetyltransferase: A0128_05645; glutamate N-acetyltransferase / amino-acid N-acetyltransferase: A0128_01175.
2) N-Acetyl-L-glutamate => N-Acetyl-L-glutamate 5-phosphate. ATP + N-Acetyl-L-glutamate <=> ADP + N-Acetyl-L-glutamate 5-phosphate (R02649, EC 2.7.2.8). Catalysed by acetylglutamate kinase: A0128_20735, A0128_12020.
3) N-Acetyl-L-glutamate 5-phosphate => N-Acetyl-L-glutamate 5-semialdehyde. N-Acetyl-L-glutamate 5-semialdehyde + Orthophosphate + NADP+ <=> N-Acetyl-L-glutamate 5-phosphate + NADPH + H+ (R03443, EC 1.2.1.38). Catalysed by N-acetyl-gamma-glutamyl-phosphate reductase: A0128_09380.
4) N-Acetyl-L-glutamate 5-semialdehyde => N-Acetylornithine. N-Acetylornithine + 2-Oxoglutarate <=> N-Acetyl-L-glutamate 5-semialdehyde + L-Glutamate (R02283, EC 2.6.1.11). Catalysed by acetylornithine/N-succinyldiaminopimelate aminotransferase: A0128_09280.
5) N-Acetylornithine <=> L-Ornithine. N-Acetylornithine + L-Glutamate <=> L-Ornithine + N-Acetyl-L-glutamate (R02282, EC 2.3.1.35). Catalysed by glutamate N-acetyltransferase / amino-acid N-acetyltransferase: A0128_01175.

Arginine biosynthesis, ornithine => arginine (module M00844, complete in this genome)
1) Carbamoyl phosphate + L-Ornithine => L-Citrulline. Carbamoyl phosphate + L-Ornithine <=> Orthophosphate + L-Citrulline (R01398, EC 2.1.3.3). Catalysed by ornithine carbamoyltransferase: A0128_12100.
2) L-Citrulline + L-Aspartate => N-(L-Arginino)succinate. ATP + L-Citrulline + L-Aspartate <=> AMP + Diphosphate + N-(L-Arginino)succinate (R01954, EC 6.3.4.5). Catalysed by argininosuccinate synthase: A0128_18495.
3) N-(L-Arginino)succinate => L-Arginine + Fumarate. N-(L-Arginino)succinate <=> Fumarate + L-Arginine (R01086, EC 4.3.2.1). Catalysed by argininosuccinate lyase: A0128_08885.

Ornithine-ammonia cycle (module M00978, partly present)
1) Ammonia => L-Glutamine. ATP + L-Glutamate + Ammonia <=> ADP + Orthophosphate + L-Glutamine (R00253, EC 6.3.1.2). Catalysed by glutamine synthetase: A0128_12715.
2) L-Glutamine => Carbamoyl phosphate. 2 ATP + L-Glutamine + HCO3- + H2O <=> 2 ADP + Orthophosphate + L-Glutamate + Carbamoyl phosphate (R00575, EC 6.3.5.5). Catalysed by carbamoyl-phosphate synthase large subunit: A0128_05160; carbamoyl-phosphate synthase small subunit: A0128_05510.
3) Carbamoyl phosphate => L-Citrulline. Reaction R01398 (A0128_12100), as in step 1 of module M00844.
4) L-Citrulline => N-(L-Arginino)succinate. Reaction R01954 (A0128_18495), as in step 2 of module M00844.
5) N-(L-Arginino)succinate => L-Arginine. Reaction R01086 (A0128_08885), as in step 3 of module M00844.
6) L-Arginine => CO2 + Ammonia. Reaction R13308. No gene is listed for this step.

Further reactions
* L-Glutamine => Ammonia. L-Glutamine + H2O <=> L-Glutamate + Ammonia (R00256, EC 3.5.1.2, 6.3.5.5). Catalysed by carbamoyl-phosphate synthase large subunit: A0128_05160; carbamoyl-phosphate synthase small subunit: A0128_05510; phosphoribosylformylglycinamidine synthase subunit PurQ / glutaminase: A0128_15545.
* 2-Oxoglutarate => L-Glutamate. L-Alanine + 2-Oxoglutarate <=> Pyruvate + L-Glutamate (R00258, EC 2.6.1.2). Catalysed by alanine-synthesizing transaminase: A0128_18565, A0128_13185.
* 2-Oxoglutarate => L-Glutamate. L-Aspartate + 2-Oxoglutarate <=> Oxaloacetate + L-Glutamate (R00355, EC 2.6.1.1). Catalysed by aspartate aminotransferase: A0128_09175.

Compounds on the reference map, across all species
CO2; Ammonia; L-Glutamate; 2-Oxoglutarate; L-Aspartate; L-Arginine; L-Glutamine; L-Ornithine; Urea; Fumarate; Carbamoyl phosphate; L-Citrulline; N-Acetylornithine; N-Acetyl-L-glutamate; Urea-1-carboxylate; N-Acetyl-L-glutamate 5-semialdehyde; N-(L-Arginino)succinate; N-Acetyl-L-glutamate 5-phosphate; N-Acetyl-L-citrulline; LysW-L-glutamate; LysW-L-glutamyl 5-phosphate; LysW-L-glutamate 5-semialdehyde; LysW-L-ornithine

Modules complete in this genome
* Ornithine biosynthesis, glutamate => ornithine (M00028)
* Arginine biosynthesis, ornithine => arginine (M00844)

Related pathways
* Citrate cycle (TCA cycle); Pyrimidine metabolism; Alanine, aspartate and glutamate metabolism; Arginine and proline metabolism; D-Amino acid metabolism; Nitrogen metabolism
